D-alanine biosynthesis in Pseudomonas segetis

Class: Amino-acid biosynthesis. Proteins placed by automatic annotation (unreviewed entries).

Sub-pathway: D-alanine from L-alanine
Step 1 of 1: alanine racemase (EC 5.1.1.1). Genes: SAMN05216255_2261 (A0A239DH73), SAMN05216255_2811 (A0A239FYT6)
  L-alanine = D-alanine [RHEA:20249]
